A KEGG organism pathway
Organism: Dehalococcoides sp. UCH007 (Prokaryotes > Bacteria > Chloroflexota > Dehalococcoides)
Genes are placed on KEGG's reference pathway by orthology. The organism may not use every step.

Reactions
- Ubiquinone + NADH + H+ => Ubiquinol + NAD+. Ubiquinone + NADH + H+ + 4 H+ <=> Ubiquinol + NAD+ + 4 H+ (R11945, EC 7.1.1.2). Catalysed by NADH-quinone oxidoreductase subunit A: nuoA (UCH007_07550); NADH-quinone oxidoreductase subunit B: nuoB (UCH007_07560); NADH-quinone oxidoreductase subunit C: nuoC (UCH007_07570).

This pathway is Oxidative phosphorylation - Dehalococcoides sp. UCH007.
KEGG pathway duc00190
Class: Metabolism > Energy metabolism

Modules complete in this genome
- F-type ATPase, prokaryotes and chloroplasts (M00157)
